Organism: Methylacidimicrobium AP8, genome GCF_903064525.1 (Verrucomicrobiota); 7 of 11 orthologous groups of one pathway present.

- ThiC, 4-amino-2-methyl-5-hydroxymethylpyrimidine (HMP) synthase ThiC (COG0422; EC 4.1.99.17): MTHMO_RS10060 (WP_202214653.1, 639 aa)
- ThiD, Hydroxymethylpyrimidine/phosphomethylpyrimidine kinase (COG0351; EC 2.7.1.49;EC 2.7.4.7): MTHMO_RS04310 (WP_202213684.1, 271 aa)
- ThiS, Sulfur carrier protein ThiS (COG2104): MTHMO_RS01350 (WP_237394690.1, 70 aa)
- ThiE, Thiamine monophosphate synthase (COG0352; EC 2.5.1.3): MTHMO_RS08420 (WP_202214377.1, 225 aa)
- ThiG, Thiazole synthase ThiGH, ThiG subunit (COG2022; EC 2.8.1.10): MTHMO_RS10595 (WP_202214925.1, 260 aa)
- ThiH, 2-iminoacetate synthase ThiH (COG1060; EC 4.1.99.19): MTHMO_RS01355 (WP_202213188.1, 376 aa), MTHMO_RS09020 (WP_202214482.1, 393 aa), MTHMO_RS09085 (WP_202214493.1, 368 aa)
- ThiL, Thiamine monophosphate kinase (COG0611; EC 2.7.4.16): MTHMO_RS10025 (WP_202214646.1, 307 aa)
Not found in this genome: ThiI (COG0301), ThiM (COG2145), ThiN (COG1564), ThiR (COG1992)

Pathway or system: Thiamine biosynthesis.
